AMP biosynthesis via salvage pathway in Paeniglutamicibacter cryotolerans

Class: Purine metabolism. Proteins placed by automatic annotation (unreviewed entries).

Sub-pathway: AMP from ADP
Step 1 of 1: adenylate kinase (EC 2.7.4.3). Genes: adk (E9229_000133, A0A839QL91)
  AMP + ATP = 2 ADP [RHEA:12973]

Sub-pathway: AMP from adenine
Step 1 of 1: adenine phosphoribosyltransferase (EC 2.4.2.7). Genes: apt (E9229_002455, A0A839QNB3)
  AMP + diphosphate = 5-phospho-alpha-D-ribose 1-diphosphate + adenine [RHEA:16609]
